MapMan bin: Lipid metabolism > phytosterol biosynthesis > plant sterol pathway > sterol delta14 reductase
Species: Gossypium hirsutum
Database: MapMan bin assignment (PLAZA 5.0)
Identifier: 5.5.1.3
Parent bin: Lipid metabolism > phytosterol biosynthesis > plant sterol pathway

Genes assigned to this bin (2):
- Gohir.A01G209400
- Gohir.D01G198500
